Organism: Carica papaya
Source: MapMan bin assignment (PLAZA 5.0)

Genes assigned to this bin (2):
- Cpa.g.sc106.11
- Cpa.g.sc106.13

MapMan bin: Amino acid metabolism > biosynthesis > aspartate family > aspartate-derived amino acids > lysine > diaminopimelate decarboxylase
Identifier: 4.1.2.2.3.5
Parent bin: Amino acid metabolism > biosynthesis > aspartate family > aspartate-derived amino acids > lysine
